# RNA processing > pre-mRNA splicing > U6-associated LSm accessory ribonucleoprotein complex > component LSm1

Organism: Acer truncatum
Source: MapMan bin assignment (PLAZA 5.0)

Genes assigned to this bin (2):
- Atru.chr1.4067
- Atru.chr7.1732

Identifier: 16.2.3.1
Parent bin: RNA processing > pre-mRNA splicing > U6-associated LSm accessory ribonucleoprotein complex
